EMBL GEMs Nitriliruptor alkaliphilus DSM 45188: genome-scale metabolic model of Nitriliruptor alkaliphilus DSM 45188
Built automatically with CarveMe from the RefSeq genome (Machado et al. 2018, PMID 30192979).

The model has 1669 reactions, 1191 metabolites and 909 genes. Metabolites by compartment: cytosol 848, periplasm 178, extracellular space 165.
The model file names no subsystems; reactions are grouped by the subsystem or pathway that their identifiers have in BiGG, VMH, KEGG or MetaCyc, so a group may be only a fragment of its pathway.

Subsystems (reactions, genes):
- Exchange and demand reactions: 166, 0
- Transport, Inner Membrane: 134, 89
- Cofactor and Prosthetic Group Biosynthesis: 123, 112
- Alternate Carbon Metabolism: 115, 106
- Cell Envelope Biosynthesis: 106, 50
- Glycerophospholipid metabolism: 103, 16
- Nucleotide Salvage Pathway: 95, 65
- Transport: 75, 90
- Transport, Outer Membrane Porin: 71, 3
- Membrane Lipid Metabolism: 51, 30
- Arginine and proline metabolism: 30, 36
- Transport, extracellular: 26, 21
- Inorganic Ion Transport and Metabolism: 25, 13
- Purine and Pyrimidine Biosynthesis: 24, 29
- Reactions with no subsystem: 24, 14
- Valine, leucine, and isoleucine metabolism: 21, 21
- Glycolysis / Gluconeogenesis: 21, 27
- Tyrosine, Tryptophan, and Phenylalanine Metabolism: 21, 22
- Methionine Metabolism: 19, 17
- Murein Recycling: 17, 6
- Oxidative Phosphorylation: 17, 28
- Histidine metabolism: 14, 17
- Transport, Outer Membrane: 13, 2
- Threonine and Lysine Metabolism: 13, 19
- Folate Metabolism: 13, 15
- Murein Biosynthesis: 12, 5
- Cysteine Metabolism: 12, 20
- Carbohydrates and related molecules: 12, 7
- Pyruvate metabolism: 11, 16
- Citric Acid Cycle: 11, 12
- Amino acids and related molecules: 10, 7
- Pentose phosphate pathway: 8, 8
- Phosphate and sulfur: 8, 2
- Tyrosine metabolism: 7, 5
- Aromatic Compound degradation: 7, 4
- Glycine and Serine Metabolism: 7, 10
- Anaplerotic Reactions: 7, 8
- Aromatic Compounds Degradation, B Ketoadipate pathway: 6, 6
- Vitamins and Cofactor Biosynthesis: 6, 4
- Nitrogen metabolism: 6, 5
- Lysine metabolism: 6, 8
- 4 hydroxyphenylacetate catabolism: 5, 3
- Galactose metabolism: 5, 2
- Lipids: 5, 4
- Amino Acid Metabolism: 5, 7
- Alanine and Aspartate Metabolism: 5, 7
- Sulfur metabolism: 5, 3
- Methylglyoxal Metabolism: 5, 6
- Polyprenyl Metabolism: 5, 2
- Valine, leucine and isoleucine degradation: 5, 3
- Central Metabolism: 5, 9
- Glutamate metabolism: 5, 9
- PHAs Metabolism: 4, 1
- Coenzymes and prosthetic groups: 4, 3
- TCA cycle: 4, 2
- Fatty Acid Metabolism: 4, 2
- Fatty acid activation: 4, 8
- Mannan Metabolism: 4, 0
- Xylan Metabolism: 4, 2
- Lipopolysaccharide Biosynthesis / Recycling: 4, 0
- Fatty Acid Degradation: 3, 8
- Propanoate metabolism: 3, 8
- Butanoate metabolism: 3, 3
- Lysine biosynthesis: 3, 2
- Nucleotide Metabolism: 3, 3
- Starch and sucrose metabolism: 3, 5
- Pyrimidine metabolism: 3, 3
- Membrane bioenergetics: 3, 2
- Glyoxylate and dicarboxylate metabolism: 3, 5
- Glycine, serine, alanine, and threonine metabolism: 3, 2
- Pentose and glucuronate interconversions: 3, 4
- Nucleotides: 2, 3
- Purine synthesis: 2, 1
- Glycerolipid metabolism: 2, 4
- 1 2 Propanediol Catabolism: 2, 3
- Redox Metabolism: 2, 4
- Tryptophan metabolism: 2, 2
- Glycine, serine and threonine metabolism: 2, 4
- Other Amino Acid Metabolism: 2, 4
- Folate biosynthesis: 2, 1
- Riboflavin metabolism: 2, 4
- Glucan Metabolism: 2, 2
- Glutathione metabolism: 2, 2
- Fructose and mannose metabolism: 2, 3
- Sugar Metabolism: 2, 1
- NAD Metabolism: 2, 1
- Biomass and maintenance functions: 2, 3
- Gluconeogenesis: 2, 3
- Ubiquinone and other terpenoid-quinone biosynthesis: 1, 1
- Benzoate degradation: 1, 3
- Urea cycle and metabolism of amino groups: 1, 1
- Aminosugars metabolism: 1, 1
- Pyruvate Met: 1, 1
- IMP Biosynthesis: 1, 3
- Ubiquinone Biosynthesis: 1, 1
- Alternate Carbon and Nitrogen source, Amines and Polyamines Metabolism: 1, 3
- Cellulose Metabolism: 1, 0
- Other function: 1, 1
- Pyrimidine catabolism: 1, 1
- Methane metabolism: 1, 2
- Wood Ljungadhl Pathway: 1, 1
- Respiratory chain: 1, 2
- One carbon pool by folate: 1, 2
- Glyoxylate Metabolism: 1, 2
- Hydrogen production: 1, 5
- Terpenoid backbone biosynthesis: 1, 1
- Channel-type facilitator: 1, 5
- Laminarine Metabolism: 1, 2
- Photosynthesis: 1, 1
- Inositol phosphate metabolism: 1, 1
- Inositol Metabolism: 1, 2
- Energy Metabolism: 1, 2
- Nicotinate and nicotinamide metabolism: 1, 1
- Purine metabolism: 1, 1
- Other: 1, 0
- Respiration: 1, 1
- CoA Biosynthesis: 1, 1
- Putative Transporters: 1, 0
- Vitamin B6 metabolism: 1, 1
- Pyridoxine Metabolism: 1, 1
- Raffinose Metabolism: 1, 2
- Secondary transporters: 1, 1
- Cofactor Metabolism: 1, 1
- Glycogen and sucrose metabolism: 1, 0
- Oxidoreduction of electron transfer metabolites: 1, 1
- Sulfur Cysteine and methionine metabolism: 1, 1
- Lipopolysaccharide biosynthesis: 1, 1
- Cofactor and Prosthetic Group Metabolism: 1, 5
- ATP-driven transport: 1, 5
- Aminosugar metabolism: 1, 1

Biomass reaction Biomass reaction: 0.000215957 10-Formyltetrahydrofolate + 0.497466 L-Alanine + 0.000215957 S-Adenosyl-L-methionine + 0.286451 L-Arginine + 0.233442 L-Asparagine + 0.233442 L-Aspartate + 52.4155 ATP + 0.00504062 Calcium + 0.00504062 Chloride + 0.000557809 Coenzyme A + 9.68419e-05 Co2+ + 0.129292 CTP + 0.000686609 Cu2+ + 0.0886878 L-Cysteine + 0.0253397 DATP + 0.0261638 DCTP + 0.0261638 DGTP + 0.0253397 DTTP + 0.000215957 Flavin adenine dinucleotide oxidized + 0.00650293 Fe2+ + 0.00756142 Fe3+ + 0.254849 L-Glutamine + 0.254849 L-Glutamate + 0.59329 Glycine + 0.208303 GTP + 47.0666 H2O + 0.0917461 L-Histidine + 0.281354 L-Isoleucine + 0.189029 Potassium + 0.436303 L-Leucine + 0.332324 L-Lysine + 0.148832 L-Methionine + 0.00840103 Magnesium + 0.000215957 5,10-Methylenetetrahydrofolate + 0.000669178 Mn2+ + 9.68419e-05 Menaquinol 8 + 0.00177318 Nicotinamide adenine dinucleotide + 0.000432883 Nicotinamide adenine dinucleotide phosphate + 0.179414 L-Phenylalanine + 0.214074 L-Proline + 0.000215957 Pyridoxal 5'-phosphate + 0.000215957 Riboflavin + 0.208977 L-Serine + 0.004201 Sulfate + 0.000215957 5,6,7,8-Tetrahydrofolate + 0.000215957 Thiamine diphosphate + 0.245675 L-Threonine + 0.0550478 L-Tryptophan + 0.133541 L-Tyrosine + 0.0968419 Undecaprenyl-diphospho-N-acetylmuramoyl-(N-acetylglucosamine)-L-ala-D-glu-meso-2,6-diaminopimeloyl-D-ala-D-ala + 0.139553 UTP + 0.409798 L-Valine + 0.000330231 Zinc => 52.2462 ADP + 52.2462 H+ + 52.242 Phosphate + 0.749462 Diphosphate